L-asparagine biosynthesis in Hymenobacter rigui

Class: Amino-acid biosynthesis. Proteins placed by automatic annotation (unreviewed entries).

Sub-pathway: L-asparagine from L-aspartate (ammonia route)
Step 1 of 1: aspartate--ammonia ligase (EC 6.3.1.1). Genes: asnA (EI291_10200, A0A428KR00)
  L-aspartate + NH4(+) + ATP = L-asparagine + AMP + diphosphate + H(+) [RHEA:11372]
